Cationic antimicrobial peptide (CAMP) resistance - Geobacter benzoatilyticus
KEGG pathway gbz01503
Organism: Geobacter benzoatilyticus (Prokaryotes > Bacteria > Thermodesulfobacteriota > Geobacter)
The steps and any description are KEGG's general ones. This genome's genes are matched to them by orthology.
Class: Human Diseases > Drug resistance: antimicrobial

[Interactions and regulation (reference wiring, genes placed by orthology)]
JZM60_01555 [acrA] binds JZM60_01550 [acrB].
The complex of JZM60_01555 [acrA] + JZM60_01550 [acrB] binds JZM60_05630 [tolC]/JZM60_12140 [tolC]/JZM60_13420 [tolC].
lpxA activates KDO2-lipid A.

[Genes]
JZM60_00520: polysaccharide deacetylase family protein [K13014; EC 3.5.1.-]
JZM60_13140: N-acetylmuramoyl-L-alanine amidase [K01448; EC 3.5.1.28]
JZM60_04695: DegQ family serine endoprotease [K04771; EC 3.4.21.107]
JZM60_04905: peptidyl-prolyl cis-trans isomerase [K03767; EC 5.2.1.8]
JZM60_01555: efflux RND transporter periplasmic adaptor subunit [K03585]
JZM60_01550: efflux RND transporter permease subunit [K18138]
JZM60_05630: TolC family protein [K12340]
JZM60_12140: TolC family protein [K12340]
JZM60_13420: TolC family protein [K12340]
lpxA (JZM60_01090): acyl-ACP--UDP-N-acetylglucosamine O-acyltransferase [K00677; EC 2.3.1.129]
lpxA (JZM60_15895): acyl-ACP--UDP-N-acetylglucosamine O-acyltransferase [K00677; EC 2.3.1.129]
